MapMan bin: minor CHO metabolism > sugar alcohols;misc
Species: Chlamydomonas reinhardtii
Database: MapMan bin assignment (MapMan 3, JGI v5.5)
Parent bin: minor CHO metabolism
Child terms with annotated genes: minor CHO metabolism > sugar alcohols;misc > acyl transferases (2); minor CHO metabolism > sugar alcohols;misc > acyl transferases;lipid metabolism (1)

minor CHO metabolism > sugar alcohols;misc > acyl transferases (2):
- CHLRE_17g707300v5 (uncharacterized protein)
- CHLRE_10g460350v5 (uncharacterized protein)

minor CHO metabolism > sugar alcohols;misc > acyl transferases;lipid metabolism (1):
- CHLRE_05g248150v5 (uncharacterized protein)
